Phosphatidylethanolamine biosynthesis in Paragemmobacter straminiformis

Class: Phospholipid metabolism. Proteins placed by automatic annotation (unreviewed entries).

Sub-pathway: phosphatidylethanolamine from CDP-diacylglycerol
Step 2 of 2: phosphatidylserine decarboxylase (EC 4.1.1.65). Genes: psd (H7F16_00280, A0A842I2N9)
  a 1,2-diacyl-sn-glycero-3-phospho-L-serine + H(+) = a 1,2-diacyl-sn-glycero-3-phosphoethanolamine + CO2 [RHEA:20828]
